Organism: Panicum hallii
Source: MapMan bin assignment (PLAZA 5.0)

Genes assigned to this bin (4):
Pahal.3G207900, Pahal.4G324700, Pahal.9G383900, Pahal.5G166500

MapMan bin: Lipid metabolism > glycerolipid biosynthesis > phosphatidylglycerol > phosphatidylglycerophosphate phosphatase (PTPMT)
Identifier: 5.2.7.4
Parent bin: Lipid metabolism > glycerolipid biosynthesis > phosphatidylglycerol
